Protein lipoylation via endogenous pathway in Yoonia vestfoldensis

Class: Protein modification. Proteins placed by automatic annotation (unreviewed entries).

Sub-pathway: protein N(6)-(lipoyl)lysine from octanoyl-[acyl-carrier-protein]
Step 1 of 2: lipoyl(octanoyl) transferase (EC 2.3.1.181). Genes: lipB (LOKVESSMR4R_01054, A0A1Y0E9Z8)
  octanoyl-[ACP] + L-lysyl-[protein] = N(6)-octanoyl-L-lysyl-[protein] + holo-[ACP] + H(+) [RHEA:17665]
Step 2 of 2: lipoyl synthase (EC 2.8.1.8). Genes: lipA (LOKVESSMR4R_01535, A0A1Y0EBV1)
  [[Fe-S] cluster scaffold protein carrying a second [4Fe-4S](2+) cluster] + N(6)-octanoyl-L-lysyl-[protein] + 2 oxidized [2Fe-2S]-[ferredoxin] + 2 S-adenosyl-L-methionine + 4 H(+) = [[Fe-S] cluster scaffold protein] + N(6)-[(R)-dihydrolipoyl]-L-lysyl-[protein] + 4 Fe(3+) + 2 hydrogen sulfide + 2 5'-deoxyadenosine + 2 L-methionine + 2 reduced [2Fe-2S]-[ferredoxin] [RHEA:16585]
